AGORA2 Fusobacterium massiliense DSM 103085: Urea cycle
Organism: Fusobacterium massiliense DSM 103085
3 reactions and 1 gene.

1. Arginase (ARGN), EC 3.5.3.1
   L-arginine + H2O -> Ornithine + Urea  (cytosol)
   Genes: BQ2505_RS07650

2. Ornithine Decarboxylase (ORNDC), EC 4.1.1.17
   H+ + Ornithine -> CO2 + Putrescine  (cytosol)
   Genes: BQ2505_RS07650

3. L-Glutamate 5-Semialdehyde Dehydratase (Spontaneous) (G5SADs)
   L-Glutamate 5-semialdehyde -> 1-Pyrroline-5-carboxylate + H2O + H+  (cytosol)